Other Amino Acid Metabolism in Phaeobacter porticola P97
Subsystem of EMBL GEMs Phaeobacter porticola P97, a genome-scale metabolic model of Phaeobacter porticola P97. It holds 3 reactions and 4 genes.
The model file names no subsystems; reactions are grouped by the subsystem or pathway that their identifiers have in BiGG, VMH, KEGG or MetaCyc, so a group may be only a fragment of its pathway.

reaction | equation | compartment | EC | gene rule | PMID
Choline dehydrogenase | Choline + NAD+ -> Betaine aldehyde + H+ + NADH | cytosol | 1.1.1.1 | WP_072505018.1 | -
D amino acid oxidase | D-Alanine + H2O + O2 -> Hydrogen peroxide + Ammonium + Pyruvate | cytosol | 1.4.3.3 | WP_072503820.1 | -
G glutamyltransferase | L-Alanine + Reduced glutathione -> Cys-Gly + 5 L Glutamyl L alanine | cytosol | 2.3.2.2 | WP_072503872.1 and WP_072505899.1 | -

Genes: WP_072505018.1, WP_072503820.1, WP_072503872.1, WP_072505899.1